A KEGG organism pathway
Organism: Drosophila arizonae (Eukaryotes > Animals > Insects > Diptera)
Derived from the reference map by orthology, which does not show that the pathway is active here.

## Reactions
- cis-4-Hydroxy-D-proline => 1-Pyrroline-4-hydroxy-2-carboxylate. cis-4-Hydroxy-D-proline + Oxygen <=> 1-Pyrroline-4-hydroxy-2-carboxylate + Hydrogen peroxide (R04221, EC 1.4.3.3). Catalysed by D-amino-acid oxidase: Daao2 (108610008).
- D-Ornithine => 5-Amino-2-oxopentanoic acid. D-Ornithine + H2O + Oxygen <=> 5-Amino-2-oxopentanoic acid + Ammonia + Hydrogen peroxide (R02457, EC 1.4.3.3). Catalysed by D-amino-acid oxidase: Daao2.
- D-Arginine => 5-Guanidino-2-oxopentanoate. D-Arginine + H2O + Oxygen <=> 5-Guanidino-2-oxopentanoate + Ammonia + Hydrogen peroxide (R02923, EC 1.4.3.3). Catalysed by D-amino-acid oxidase: Daao2.
- D-Aspartate => Oxaloacetate. D-Aspartate + H2O + Oxygen <=> Oxaloacetate + Ammonia + Hydrogen peroxide (R00359, EC 1.4.3.1). Catalysed by D-aspartate oxidase: Daao1 (108616932).
- D-Glutamine => D-Glutamate. D-Glutamine + H2O <=> D-Glutamate + Ammonia (R01579, EC 3.5.1.2). Catalysed by glutaminase: GLS (108617342).
- D-Proline => 1-Pyrroline-2-carboxylate. D-Proline + Oxygen <=> 1-Pyrroline-2-carboxylate + Hydrogen peroxide (R02894, EC 1.4.3.3). Catalysed by D-amino-acid oxidase: Daao2.

The pathway described above: D-Amino acid metabolism - Drosophila arizonae
KEGG pathway daz00470
Class: Metabolism > Metabolism of other amino acids
